Organism: Rattus norvegicus (translated from human by orthology)
Evidence: text mining, prediction, high-throughput screens or automatic expansion of pathway diagrams; not curated as such by hand

Text-mined or predicted regulation:
Transcription factors without a cited paper, each regulates transcription of [this gene product]: A0A8I5ZMQ8, E2f4, Egr1, Fos, Foxa1, Gata3, Hnf4a, Prdm14, Tfap2c [PAZAR, DoRothEA confidence D]; Kmt2a [ReMap, DoRothEA confidence D]

Target: Sanbr
Identifier: A1A5R8
Protein name: SANT and BTB domain regulator of class switch recombination